Pathway: Phenylalanine, tyrosine and tryptophan biosynthesis - Kitasatospora purpeofusca
KEGG pathway kpur00400
Organism: Kitasatospora purpeofusca (Prokaryotes > Bacteria > Actinomycetota > Kitasatospora)
Genes are placed on KEGG's reference pathway by orthology. The organism may not use every step.
Only part of this genome's gene assignments is listed here.
Class: Metabolism > Amino acid metabolism

[Reactions]
2-Dehydro-3-deoxy-D-arabino-heptonate 7-phosphate => 3-Dehydroquinate. 2-Dehydro-3-deoxy-D-arabino-heptonate 7-phosphate <=> 3-Dehydroquinate + Orthophosphate (R03083, EC 4.2.3.4). Catalysed by 3-dehydroquinate synthase: aroB (ACFCLZ_08350).
3-Dehydroquinate <=> 3-Dehydroshikimate. 3-Dehydroquinate <=> 3-Dehydroshikimate + H2O (R03084, EC 4.2.1.10). Catalysed by 3-dehydroquinate dehydratase II: aroQ (ACFCLZ_08345).
Shikimate 3-phosphate <=> 5-O-(1-Carboxyvinyl)-3-phosphoshikimate. Phosphoenolpyruvate + Shikimate 3-phosphate <=> Orthophosphate + 5-O-(1-Carboxyvinyl)-3-phosphoshikimate (R03460, EC 2.5.1.19). Catalysed by 3-phosphoshikimate 1-carboxyvinyltransferase: aroA (ACFCLZ_03825), aroA (ACFCLZ_15650).
5-O-(1-Carboxyvinyl)-3-phosphoshikimate => Chorismate. 5-O-(1-Carboxyvinyl)-3-phosphoshikimate <=> Chorismate + Orthophosphate (R01714, EC 4.2.3.5). Catalysed by chorismate synthase: aroC (ACFCLZ_08360).
Indoleglycerol phosphate <=> L-Tryptophan. L-Serine + Indoleglycerol phosphate <=> L-Tryptophan + D-Glyceraldehyde 3-phosphate + H2O (R02722, EC 4.2.1.20). Catalysed by tryptophan synthase alpha chain: trpA (ACFCLZ_11005); tryptophan synthase beta chain: trpB (ACFCLZ_11010).
Prephenate => Phenylpyruvate. Prephenate <=> Phenylpyruvate + H2O + CO2 (R01373, EC 4.2.1.51). Catalysed by prephenate dehydratase: pheA (ACFCLZ_19955).
L-Arogenate => L-Phenylalanine. L-Arogenate <=> L-Phenylalanine + H2O + CO2 (R00691, EC 4.2.1.51). Catalysed by prephenate dehydratase: pheA.
Indoleglycerol phosphate <=> Indole. Indoleglycerol phosphate <=> Indole + D-Glyceraldehyde 3-phosphate (R02340, EC 4.2.1.20). Catalysed by tryptophan synthase alpha chain: trpA; tryptophan synthase beta chain: trpB.
Indole => L-Tryptophan. L-Serine + Indole <=> L-Tryptophan + H2O (R00674, EC 4.2.1.20). Catalysed by tryptophan synthase alpha chain: trpA; tryptophan synthase beta chain: trpB.
6-Deoxy-5-ketofructose 1-phosphate + L-Aspartate 4-semialdehyde => 2-Amino-3,7-dideoxy-D-threo-hept-6-ulosonic acid. L-Aspartate 4-semialdehyde + 6-Deoxy-5-ketofructose 1-phosphate <=> 2-Amino-3,7-dideoxy-D-threo-hept-6-ulosonic acid + Hydroxypyruvaldehyde phosphate (R08568, EC 2.2.1.10). Catalysed by fructose-bisphosphate aldolase / 2-amino-3,7-dideoxy-D-threo-hept-6-ulosonate synthase: ACFCLZ_05050.
